Biosynthesis of unsaturated fatty acids in Halovivax ruber (strain DSM 18193 / JCM 13892 / XH-70)
Subsystem of Path2Models BMID000000142256, a genome-scale metabolic model of Halovivax ruber (strain DSM 18193 / JCM 13892 / XH-70). It holds 3 reactions and 2 genes.
The model assigns no subsystems; reactions are grouped by the KEGG pathway of their KEGG reaction, so a group may be only a fragment of its pathway. Arrows are two-way because the pipeline did not curate directions.

1. R07763, EC 1.1.1.100
   H(+) + 3-Oxostearoyl-[acp] + NADPH <-> 3-Hydroxyoctadecanoyl-[acp] + NADP(+)  (intracellular)
   Genes: HALRU_RS02065
   KEGG R07763

2. R07759, EC 1.1.1.-, 1.1.1.211, 1.1.1.330
   H(+) + 3-oxooctadecanoyl-CoA(4-) + NADPH <-> 3-hydroxyoctadecanoyl-CoA(4-) + NADP(+)  (intracellular)
   Genes: HALRU_RS02065
   KEGG R07759

3. Palmitoyl-CoA hydrolase, EC 3.1.2.2, 3.1.2.22
   H2O + palmitoyl-CoA <-> H(+) + palmitate + CoA  (intracellular)
   Genes: HALRU_RS14945
   KEGG R01274